Benzoate degradation - Slackia heliotrinireducens
KEGG pathway shi00362
Organism: Slackia heliotrinireducens (Prokaryotes > Bacteria > Actinomycetota > Slackia)
Derived from the reference map by orthology, which does not show that the pathway is active here.
Class: Metabolism > Xenobiotics biodegradation and metabolism

Reactions:
- 2-Carboxy-2,5-dihydro-5-oxofuran-2-acetate <=> 2-Oxo-2,3-dihydrofuran-5-acetate. 2-Carboxy-2,5-dihydro-5-oxofuran-2-acetate <=> 2-Oxo-2,3-dihydrofuran-5-acetate + CO2 (R03470, EC 4.1.1.44). Catalysed by 4-carboxymuconolactone decarboxylase: Shel_01020.
- (S)-3-Hydroxybutanoyl-CoA => Acetoacetyl-CoA. (S)-3-Hydroxybutanoyl-CoA + NADP+ <=> Acetoacetyl-CoA + NADPH + H+ (R01976, EC 1.1.1.157). Catalysed by 3-hydroxybutyryl-CoA dehydrogenase: Shel_02640.
